Calmodulin induced events

Organism: Mus musculus
Source: Reactome R-MMU-111933

Inferred computationally, by protein orthology, from the curated human pathway; names of forms and residue numbers follow that pathway's proteins.

PMID: 15381755

Parent pathway: CaM pathway
Child pathways:
- CaMK IV-mediated phosphorylation of CREB
- PKA-mediated phosphorylation of CREB
- Cam-PDE 1 activation

Steps (the source gives no order):

Step 1. PKC phosphorylates GRK2
ATP [cytosol] + GRK2 [plasma membrane] => p-S29-ADRBK1 (Grk2) [plasma membrane] + ADP [cytosol]
Catalysed by: active PKC (alpha, gamma, delta) [cytosol], protein serine/threonine kinase activity (EC 2.7.11.-)
Where:
  p-S29-ADRBK1 (Grk2): with O-phospho-L-serine at 29
  active PKC (alpha, gamma, delta) = complex of Protein kinase C (alpha, gamma, delta), Ca2+
  Protein kinase C (alpha, gamma, delta) = any of PRKCA, PRKCD, PRKCG
PMID: 11042191

Step 2. GRK2 binds CALM1:4Ca2+
Calmodulin:Calcium [cytosol] + GRK2 [plasma membrane] => GRK2:CALM1:4xCa2+ [plasma membrane]
Negative regulators: active PKC (alpha, gamma, delta) [cytosol]
Where:
  Calmodulin:Calcium = complex of Calm1, 4 Ca2+
  GRK2:CALM1:4xCa2+ = complex of Calmodulin:Calcium, GRK2
PMID: 9753452, 8910504, 11042191

Genes (sub-pathways included) (26): Adcy1, Adcy2, Adcy3, Adcy4, Adcy5, Adcy6, Adcy7, Adcy8, Adcy9, Calm1, Camk4, Camkk1, Camkk2, Grk2, Pde1a, Pde1b, Pde1c, Prkaca, Prkacb, Prkar1a, Prkar1b, Prkar2a, Prkar2b, Prkca, Prkcd, Prkcg